L-isoleucine biosynthesis in Kosakonia oryziphila

Class: Amino-acid biosynthesis. Proteins placed by automatic annotation (unreviewed entries).

Sub-pathway: 2-oxobutanoate from L-threonine
Step 1 of 1: threonine ammonia-lyase (EC 4.3.1.19). Genes: ilvA (GA0061070_101911, A0A1C4DWS5)
  L-threonine = 2-oxobutanoate + NH4(+) [RHEA:22108]

Sub-pathway: L-isoleucine from 2-oxobutanoate
Step 1 of 4: acetolactate synthase (EC 2.2.1.6). Genes: GA0061070_1001153 (A0A1C3Z3U7), GA0061070_1001154 (A0A1C3Z3W7), GA0061070_101053 (A0A1C4C7M6), GA0061070_101054 (A0A1C4C7P6), GA0061070_10197 (A0A1C4DWL0)
  2 pyruvate + H(+) = (2S)-2-acetolactate + CO2 [RHEA:25249]
Step 2 of 4: ketol-acid reductoisomerase (NADP(+)) (EC 1.1.1.86); ketol-acid reductoisomerase [NAD(P)(+)] (EC 1.1.1.383). Genes: ilvC (GA0061070_101913, A0A1C4DWX4)
  (2R)-2,3-dihydroxy-3-methylbutanoate + NADP(+) = (2S)-2-acetolactate + NADPH + H(+) [RHEA:22068]
  (2R,3R)-2,3-dihydroxy-3-methylpentanoate + NADP(+) = (S)-2-ethyl-2-hydroxy-3-oxobutanoate + NADPH + H(+) [RHEA:13493]
Step 3 of 4: dihydroxy-acid dehydratase (EC 4.2.1.9). Genes: ilvD (GA0061070_101910, A0A1C4DWY1)
  (2R,3R)-2,3-dihydroxy-3-methylpentanoate = (S)-3-methyl-2-oxopentanoate + H2O [RHEA:27694]
  (2R)-2,3-dihydroxy-3-methylbutanoate = 3-methyl-2-oxobutanoate + H2O [RHEA:24809]
Step 4 of 4: branched-chain-amino-acid transaminase (EC 2.6.1.42). Genes: ilvE (GA0061070_10199, A0A1C4DWS9)
  L-valine + 2-oxoglutarate = 3-methyl-2-oxobutanoate + L-glutamate [RHEA:24813]
  L-leucine + 2-oxoglutarate = 4-methyl-2-oxopentanoate + L-glutamate [RHEA:18321]
  L-isoleucine + 2-oxoglutarate = (S)-3-methyl-2-oxopentanoate + L-glutamate [RHEA:24801]
